NAD(+) biosynthesis in Nitratireductor basaltis

Class: Cofactor biosynthesis. Proteins placed by automatic annotation (unreviewed entries).

Sub-pathway: nicotinate D-ribonucleotide from nicotinate
Step 1 of 1: nicotinate phosphoribosyltransferase (EC 6.3.4.21). Genes: pncB (EL18_01093, A0A084UAS9)
  5-phospho-alpha-D-ribose 1-diphosphate + nicotinate + ATP + H2O = nicotinate beta-D-ribonucleotide + ADP + phosphate + diphosphate [RHEA:36163]

Sub-pathway: deamido-NAD(+) from nicotinate D-ribonucleotide
Step 1 of 1: nicotinate-nucleotide adenylyltransferase (EC 2.7.7.18). Genes: nadD (EL18_02831, A0A084U6J2)
  nicotinate beta-D-ribonucleotide + ATP + H(+) = deamido-NAD(+) + diphosphate [RHEA:22860]

Sub-pathway: NAD(+) from deamido-NAD(+) (L-Gln route)
Step 1 of 1: NAD(+) synthase (glutamine-hydrolyzing) (EC 6.3.5.1). Genes: nadE (EL18_01128, A0A084UAW3)
  deamido-NAD(+) + L-glutamine + ATP + H2O = L-glutamate + AMP + diphosphate + NAD(+) + H(+) [RHEA:24384]
